Gut microbiome atlas model msp_0346: Lipoic acid metabolism
Organism: Lachnoclostridium sp. SNUG30386 / [Clostridium] sp. CAG:43 (metagenomic species pangenome msp_0346)
3 reactions.
The model file names no subsystems; reactions are grouped by the subsystem or pathway that their identifiers have in BiGG, VMH, KEGG or MetaCyc, so a group may be only a fragment of its pathway.

1. ATP:lipoate adenylyltransferase (rxn07584), EC 2.7.7.63
   ATP + H+ + Lipoate <=> PPi + Lipoyl-AMP  (cytosol)

2. rxn07585, EC 2.7.7.63
   Lipoyl-AMP + Apoprotein => AMP + H+ + Protein N6-(lipoyl)lysine  (cytosol)

3. protein N6-(octanoyl)lysine:sulfur sulfurtransferase (rxn14033), EC 2.8.1.8
   2 S-Adenosyl-L-methionine + 2 S + Protein N6-(octanoyl)lysine => 2 L-Methionine + 2 5'-Deoxyadenosine + Protein N6-(lipoyl)lysine  (cytosol)